A KEGG organism pathway
Organism: Pseudomonas brassicacearum subsp. brassicacearum NFM421 (Prokaryotes > Bacteria > other Gammaproteobacteria > Pseudomonas)
Genes are placed on KEGG's reference pathway by orthology. The organism may not use every step.

[Reaction sequence 1]
Step 1: D-Erythrose 4-phosphate <=> 4-Phospho-D-erythronate. D-Erythrose 4-phosphate + NAD+ + H2O <=> 4-Phospho-D-erythronate + NADH + H+ (R01825, EC 1.2.1.72). Catalysed by D-erythrose 4-phosphate dehydrogenase: PSEBR_a5269.
Step 2: 4-Phospho-D-erythronate <=> 2-Oxo-3-hydroxy-4-phosphobutanoate. 4-Phospho-D-erythronate + NAD+ <=> 2-Oxo-3-hydroxy-4-phosphobutanoate + NADH + H+ (R04210, EC 1.1.1.290). Catalysed by erythronate-4-phosphate dehydrogenase: PSEBR_a1739.
Step 3: 2-Oxo-3-hydroxy-4-phosphobutanoate <=> O-Phospho-4-hydroxy-L-threonine. O-Phospho-4-hydroxy-L-threonine + 2-Oxoglutarate <=> 2-Oxo-3-hydroxy-4-phosphobutanoate + L-Glutamate (R05085, EC 2.6.1.52). Catalysed by phosphoserine aminotransferase: PSEBR_a1549.
Step 4: O-Phospho-4-hydroxy-L-threonine => 2-Amino-3-oxo-4-phosphonooxybutyrate. O-Phospho-4-hydroxy-L-threonine + NAD+ <=> 2-Amino-3-oxo-4-phosphonooxybutyrate + NADH + H+ (R05681, EC 1.1.1.262). Catalysed by 4-hydroxythreonine-4-phosphate dehydrogenase: PSEBR_a5137.
Step 5: 2-Amino-3-oxo-4-phosphonooxybutyrate => 3-Amino-2-oxopropyl phosphate. 2-Amino-3-oxo-4-phosphonooxybutyrate <=> 3-Amino-2-oxopropyl phosphate + CO2 (R07406, EC 1.1.1.262). Catalysed by 4-hydroxythreonine-4-phosphate dehydrogenase: PSEBR_a5137.
Step 6: 3-Amino-2-oxopropyl phosphate => Pyridoxine phosphate. 3-Amino-2-oxopropyl phosphate + 1-Deoxy-D-xylulose 5-phosphate <=> Pyridoxine phosphate + Orthophosphate + 2 H2O (R05838, EC 2.6.99.2). Catalysed by pyridoxine 5-phosphate synthase: PSEBR_a4551.
Step 7: Pyridoxine phosphate => Pyridoxal phosphate. Pyridoxine phosphate + Oxygen <=> Hydrogen peroxide + Pyridoxal phosphate (R00278, EC 1.4.3.5). Catalysed by pyridoxamine 5'-phosphate oxidase: PSEBR_a1171, PSEBR_a3159.

[Further reactions]
O-Phospho-4-hydroxy-L-threonine => 4-Hydroxy-L-threonine. O-Phospho-4-hydroxy-L-threonine + H2O <=> 4-Hydroxy-L-threonine + Orthophosphate (R05086, EC 4.2.3.1). Catalysed by threonine synthase: PSEBR_a997, PSEBR_a3035, PSEBR_a4690, PSEBR_a4999.
Pyridoxine <=> Pyridoxal. Pyridoxine + NADP+ <=> Pyridoxal + NADPH + H+ (R01708, EC 1.1.1.65). Catalysed by pyridoxine 4-dehydrogenase: PSEBR_a3526.
Pyridoxal => Pyridoxal phosphate. ATP + Pyridoxal <=> ADP + Pyridoxal phosphate (R00174, EC 2.7.1.35). Catalysed by pyridoxine kinase: PSEBR_a5602.
Pyridoxine <=> Pyridoxal. Pyridoxine + Oxygen <=> Pyridoxal + Hydrogen peroxide (R01711, EC 1.4.3.5). Catalysed by pyridoxamine 5'-phosphate oxidase: PSEBR_a1171, PSEBR_a3159.
Pyridoxine => Pyridoxine phosphate. ATP + Pyridoxine <=> ADP + Pyridoxine phosphate (R01909, EC 2.7.1.35). Catalysed by pyridoxine kinase: PSEBR_a5602.
Pyridoxamine phosphate => Pyridoxal phosphate. Pyridoxamine phosphate + H2O + Oxygen <=> Pyridoxal phosphate + Ammonia + Hydrogen peroxide (R00277, EC 1.4.3.5). Catalysed by pyridoxamine 5'-phosphate oxidase: PSEBR_a1171, PSEBR_a3159.
Pyridoxamine <=> Pyridoxal. Pyridoxamine + H2O + Oxygen <=> Pyridoxal + Ammonia + Hydrogen peroxide (R01710, EC 1.4.3.5). Catalysed by pyridoxamine 5'-phosphate oxidase: PSEBR_a1171, PSEBR_a3159.
Pyridoxamine => Pyridoxamine phosphate. ATP + Pyridoxamine <=> ADP + Pyridoxamine phosphate (R02493, EC 2.7.1.35). Catalysed by pyridoxine kinase: PSEBR_a5602.

The pathway described above: Vitamin B6 metabolism - Pseudomonas brassicacearum subsp. brassicacearum NFM421
KEGG pathway pba00750
Class: Metabolism > Metabolism of cofactors and vitamins

[Modules complete in this genome]
Pyridoxal phosphate biosynthesis, erythrose-4P => pyridoxal-P (M00124)
